Prephenate biosynthesis in Gossypium harknessii

Class: Metabolic intermediate biosynthesis. Proteins placed by automatic annotation (unreviewed entries).

Sub-pathway: prephenate from chorismate
Step 1 of 1: chorismate mutase (EC 5.4.99.5). Genes: Gohar_012459 (A0A7J9GX15), Gohar_012462 (A0A7J9GYI7), Gohar_002654 (A0A7J9HP18), Gohar_000674 (A0A7J9I1H7)
  chorismate = prephenate [RHEA:13897]
